L-phenylalanine biosynthesis in Thioalkalivibrio paradoxus ARh 1

Class: Amino-acid biosynthesis. Proteins placed by automatic annotation (unreviewed entries).

Sub-pathway: phenylpyruvate from prephenate
Step 1 of 1: prephenate dehydratase (EC 4.2.1.51); chorismate mutase (EC 5.4.99.5). Genes: THITH_07945 (W0DMV8)
  prephenate + H(+) = 3-phenylpyruvate + CO2 + H2O [RHEA:21648]
  chorismate = prephenate [RHEA:13897]
